Ubiquitin mediated proteolysis - Brachyistius frenatus (kelp perch)
KEGG pathway bfre04120
Organism: Brachyistius frenatus (kelp perch) (Eukaryotes > Animals > Fishes > other Teleostei)
Genes are placed on KEGG's reference pathway by orthology. The organism may not use every step.
Class: Genetic Information Processing > Folding, sorting and degradation

[Genes]
cdc34a (138621152): (RefSeq) cell division cycle 34 homolog (S. cerevisiae) a [K02207; EC 2.3.2.23]
cdc34b (138625284): (RefSeq) cell division cycle 34 homolog (S. cerevisiae) b [K02207; EC 2.3.2.23]
ube2r2 (138628825): (RefSeq) ubiquitin-conjugating enzyme E2 R2 [K02207; EC 2.3.2.23]
uba52 (138623103): (RefSeq) ubiquitin-ribosomal protein eL40 fusion protein [K02927]
rps27a (138637024): (RefSeq) ubiquitin-ribosomal protein eS31 fusion protein [K02977]
skp1 (138632263): (RefSeq) S-phase kinase-associated protein 1 [K03094]
traf6 (138624874): (RefSeq) TNF receptor-associated factor 6 [K03175; EC 2.3.2.27]
uba7 (138616444): (RefSeq) ubiquitin-like modifier-activating enzyme 1 [K03178; EC 6.2.1.45]
uba1 (138637284): (RefSeq) ubiquitin-like modifier-activating enzyme 1 [K03178; EC 6.2.1.45]
138625751: cullin-1 [K03347]
anapc1 (138628922): (RefSeq) LOW QUALITY PROTEIN: anaphase-promoting complex subunit 1 [K03348]
anapc2 (138626970): (RefSeq) anaphase-promoting complex subunit 2 [K03349]
cdc27 (138631355): (RefSeq) cell division cycle protein 27 homolog [K03350]
anapc4 (138621332): (RefSeq) anaphase-promoting complex subunit 4 isoform X1 [K03351]
anapc5 (138625632): (RefSeq) anaphase-promoting complex subunit 5 [K03352]
cdc16 (138625784): (RefSeq) cell division cycle protein 16 homolog [K03353]
anapc7 (138622669): (RefSeq) anaphase-promoting complex subunit 7 [K03354]
cdc23 (138629543): (RefSeq) cell division cycle protein 23 homolog [K03355]
anapc10 (138632435): (RefSeq) anaphase-promoting complex subunit 10 [K03357]
anapc11 (138634663): (RefSeq) anaphase-promoting complex subunit 11 [K03358]
cdc26 (138622261): (RefSeq) anaphase-promoting complex subunit CDC26 [K03359]
138637203: F-box and WD repeat domain-containing 11-A isoform X1 [K03362]
cdc20 (138614261): (RefSeq) cell division cycle protein 20 homolog isoform X1 [K03363]
138621204: fizzy-related protein homolog [K03364]
138625310: fizzy-related protein homolog [K03364]
fzr1b (138635687): (RefSeq) fizzy-related protein homolog [K03364]
rbx1 (138622481): (RefSeq) E3 ubiquitin-protein ligase RBX1 [K03868; EC 2.3.2.32]
138625363: cullin-3-like [K03869]
cul3b (138633556): (RefSeq) cullin-3b isoform X1 [K03869]
cul2 (138620647): (RefSeq) cullin-2 [K03870]
vhl (138626217): (RefSeq) von Hippel-Lindau disease tumor suppressor [K03871]
eloca (138623906): (RefSeq) elongin C paralog a [K03872]
138617029: elongin-B-like [K03873]
elob (138632167): (RefSeq) elongin-B isoform X1 [K03873]
skp2 (138632055): (RefSeq) S-phase kinase-associated protein 2 [K03875]
siah1 (138631741): (RefSeq) E3 ubiquitin-protein ligase Siah1 isoform X1 [K04506; EC 2.3.2.27]
ube2l3b (138614606): (RefSeq) ubiquitin-conjugating enzyme E2 L3b [K04552; EC 2.3.2.23]
ube2l3a (138622123): (RefSeq) ubiquitin-conjugating enzyme E2 L3a [K04552; EC 2.3.2.23]
ube2j2 (138628066): (RefSeq) ubiquitin-conjugating enzyme E2 J2 [K04554; EC 2.3.2.23]
ube2g2 (138636860): (RefSeq) ubiquitin-conjugating enzyme E2 G2 [K04555; EC 2.3.2.23]
prkn (138635989): (RefSeq) E3 ubiquitin-protein ligase parkin isoform X1 [K04556; EC 2.3.2.31]
ube2kb (138620350): (RefSeq) ubiquitin-conjugating enzyme E2Kb (UBC1 homolog, yeast) [K04649; EC 2.3.2.23]
ube2ka (138634411): (RefSeq) ubiquitin-conjugating enzyme E2Ka (UBC1 homolog, yeast) [K04649; EC 2.3.2.23]
smurf2 (138622441): (RefSeq) E3 ubiquitin-protein ligase SMURF2 [K04678; EC 2.3.2.26]
smurf1 (138622521): (RefSeq) E3 ubiquitin-protein ligase SMURF1 isoform X1 [K04678; EC 2.3.2.26]
138630794: E3 ubiquitin-protein ligase SMURF2-like [K04678; EC 2.3.2.26]
socs1b (138615863): (RefSeq) suppressor of cytokine signaling 1b [K04694]
socs1a (138627597): (RefSeq) suppressor of cytokine signaling 1a [K04694]
socs3a (138623381): (RefSeq) suppressor of cytokine signaling 3a [K04696]
socs3b (138636350): (RefSeq) suppressor of cytokine signaling 3b [K04696]
138625015: E3 SUMO-protein ligase PIAS1-like [K04706; EC 2.3.2.-]
pias1b (138626571): (RefSeq) E3 SUMO-protein ligase PIAS1 isoform X1 [K04706; EC 2.3.2.-]
cbl (138616138): (RefSeq) E3 ubiquitin-protein ligase CBL [K04707; EC 2.3.2.27]
138627427: E3 ubiquitin-protein ligase CBL-like [K04707; EC 2.3.2.27]
xiap (138619982): (RefSeq) E3 ubiquitin-protein ligase XIAP [K04725; EC 2.3.2.27]
wwp2 (138630115): (RefSeq) NEDD4-like E3 ubiquitin-protein ligase WWP2 isoform X1 [K05630; EC 2.3.2.26]
138616608: E3 ubiquitin-protein ligase Itchy-like [K05632; EC 2.3.2.26]
138618282: E3 ubiquitin-protein ligase Itchy-like [K05632; EC 2.3.2.26]
138620633: NEDD4-like E3 ubiquitin-protein ligase WWP1 [K05633; EC 2.3.2.26]
mdm2 (138636129): (RefSeq) LOW QUALITY PROTEIN: E3 ubiquitin-protein ligase Mdm2 [K06643; EC 2.3.2.27]
ube2c (138614469): (RefSeq) ubiquitin-conjugating enzyme E2 C isoform X1 [K06688; EC 2.3.2.23]
138617690: ubiquitin-conjugating enzyme E2 D4-like [K06689; EC 2.3.2.23]
ube2d2 (138619928): (RefSeq) ubiquitin-conjugating enzyme E2 D2 isoform X1 [K06689; EC 2.3.2.23]
ube2d4 (138621594): (RefSeq) ubiquitin-conjugating enzyme E2 D4 [K06689; EC 2.3.2.23]
138628607: ubiquitin-conjugating enzyme E2 D2-like isoform X1 [K06689; EC 2.3.2.23]
138633350: ubiquitin-conjugating enzyme E2 2-like isoform X1 [K06689; EC 2.3.2.23]
138621622: rho-related BTB domain-containing protein 2-like isoform X1 [K07868]
rhobtb4 (138621667): (RefSeq) rho related BTB domain containing 4 isoform X1 [K07868]
138620724: E3 ubiquitin-protein ligase Midline-1-like [K08285; EC 2.3.2.27]
mid1 (138623265): (RefSeq) E3 ubiquitin-protein ligase Midline-1 isoform X1 [K08285; EC 2.3.2.27]
ubb (138622009): (RefSeq) polyubiquitin-C [K08770]
138622330: polyubiquitin-C [K08770]
stub1 (138616933): (RefSeq) E3 ubiquitin-protein ligase CHIP [K09561; EC 2.3.2.27]
138636649: E3 ubiquitin-protein ligase CHIP-like isoform X1 [K09561; EC 2.3.2.27]
fbxo2 (138630991): (RefSeq) F-box only protein 2 [K10099]
ddb2 (138626564): (RefSeq) DNA damage-binding protein 2 isoform X1 [K10140]
cop1 (138627462): (RefSeq) E3 ubiquitin-protein ligase COP1 [K10143; EC 2.3.2.27]
rchy1 (138622675): (RefSeq) RING finger and CHY zinc finger domain-containing protein 1 [K10144; EC 2.3.2.27]
fbxw7 (138615556): (RefSeq) F-box/WD repeat-containing protein 7 isoform X1 [K10260]
138632423: F-box/WD repeat-containing protein 7-like [K10260]
fbxw8 (138631423): (RefSeq) F-box\/WD repeat-containing protein 8 [K10264]
fbxo4 (138621469): (RefSeq) F-box only protein 4 isoform X1 [K10291]
138629596: kelch-like protein 9 [K10447]
klhl13 (138631440): (RefSeq) kelch-like protein 13 [K10447]
keap1b (138620266): (RefSeq) kelch-like ECH-associated protein 1B [K10456]
keap1a (138627942): (RefSeq) kelch-like ECH-associated protein 1A isoform X1 [K10456]
ercc8 (138621453): (RefSeq) DNA excision repair protein ERCC-8 [K10570]
det1 (138630688): (RefSeq) DET1 homolog [K10571]
138618505: ubiquitin-conjugating enzyme E2 A isoform X1 [K10573; EC 2.3.2.23]
ube2al (138629706): (RefSeq) ubiquitin conjugating enzyme E2 A, like [K10573; EC 2.3.2.23]
ube2b (138631917): (RefSeq) ubiquitin-conjugating enzyme E2 B [K10574; EC 2.3.2.23]
ube2g1a (138622153): (RefSeq) ubiquitin-conjugating enzyme E2 G1a [K10575; EC 2.3.2.23]
138622657: ubiquitin-conjugating enzyme E2 G1-like [K10575; EC 2.3.2.23]
138624039: ubiquitin-conjugating enzyme E2 G1-like [K10575; EC 2.3.2.23]
ube2h (138621940): (RefSeq) ubiquitin-conjugating enzyme E2 H [K10576; EC 2.3.2.23]
138622868: ubiquitin-conjugating enzyme E2 H-like [K10576; EC 2.3.2.23]
ube2ib (138616886): (RefSeq) SUMO-conjugating enzyme UBC9-A [K10577]
138622530: SUMO-conjugating enzyme UBC9-like [K10577]
ube2j1 (138625150): (RefSeq) ubiquitin-conjugating enzyme E2 J1 [K10578; EC 2.3.2.23]
ube2m (138631234): (RefSeq) NEDD8-conjugating enzyme Ubc12 [K10579; EC 2.3.2.34]
ube2nb (138621725): (RefSeq) ubiquitin-conjugating enzyme E2Nb isoform X1 [K10580; EC 2.3.2.23]
ube2na (138622856): (RefSeq) ubiquitin-conjugating enzyme E2Na [K10580; EC 2.3.2.23]
ube2o (138620203): (RefSeq) (E3-independent) E2 ubiquitin-conjugating enzyme UBE2O isoform X1 [K10581; EC 2.3.2.24]
138616276: ubiquitin-conjugating enzyme E2 Q2-like [K10582; EC 2.3.2.23]
ube2ql1 (138623753): (RefSeq) ubiquitin-conjugating enzyme E2Q-like protein 1 [K10582; EC 2.3.2.23]
138626493: ubiquitin-conjugating enzyme E2 Q2-like isoform X1 [K10582; EC 2.3.2.23]
ube2s (138619403): (RefSeq) ubiquitin-conjugating enzyme E2 S [K10583; EC 2.3.2.23]
ube2z (138627510): (RefSeq) ubiquitin-conjugating enzyme E2 Z [K10585; EC 2.3.2.23]
birc6 (138635118): (RefSeq) baculoviral IAP repeat-containing protein 6 isoform X1 [K10586; EC 2.3.2.23]
ube3a (138624125): (RefSeq) ubiquitin-protein ligase E3A isoform X1 [K10587; EC 2.3.2.26]
138631960: ubiquitin-protein ligase E3A isoform X1 [K10587; EC 2.3.2.26]
ube3b (138627245): (RefSeq) ubiquitin-protein ligase E3B [K10588; EC 2.3.2.26]
ube3c (138619649): (RefSeq) ubiquitin-protein ligase E3C [K10589; EC 2.3.2.26]
trip12 (138635069): (RefSeq) E3 ubiquitin-protein ligase TRIP12 isoform X1 [K10590; EC 2.3.2.26]
nedd4a (138618061): (RefSeq) E3 ubiquitin-protein ligase NEDD4 isoform X1 [K10591; EC 2.3.2.26]
huwe1 (138615122): (RefSeq) E3 ubiquitin-protein ligase HUWE1 isoform X1 [K10592; EC 2.3.2.26]
ubr5 (138635927): (RefSeq) E3 ubiquitin-protein ligase UBR5 isoform X1 [K10593; EC 2.3.2.26]
138628059: probable E3 ubiquitin-protein ligase HERC1 isoform X1 [K10594; EC 2.3.2.26]
herc1 (138631145): (RefSeq) probable E3 ubiquitin-protein ligase HERC1 isoform X1 [K10594; EC 2.3.2.26]
herc2 (138624129): (RefSeq) E3 ubiquitin-protein ligase HERC2 isoform X1 [K10595; EC 2.3.2.26]
ube4a (138616133): (RefSeq) ubiquitin conjugation factor E4 A [K10596; EC 2.3.2.27]
ube4b (138615398): (RefSeq) ubiquitin conjugation factor E4 B isoform X1 [K10597; EC 2.3.2.27]
ppil2 (138625201): (RefSeq) RING-type E3 ubiquitin-protein ligase PPIL2 isoform X1 [K10598; EC 5.2.1.8]
prpf19 (138634420): (RefSeq) pre-mRNA-processing factor 19 [K10599; EC 2.3.2.27]
ubox5 (138621486): (RefSeq) RING finger protein 37 isoform X1 [K10600; EC 2.3.2.27]
syvn1 (138628883): (RefSeq) E3 ubiquitin-protein ligase synoviolin [K10601; EC 2.3.2.27]
138619561: E3 ubiquitin-protein ligase NHLRC1-like [K10602; EC 2.3.2.27]
aire (138614253): (RefSeq) autoimmune regulator [K10603]
mgrn1b (138630903): (RefSeq) E3 ubiquitin-protein ligase MGRN1b isoform X1 [K10604; EC 2.3.2.27]
138617069: breast cancer type 1 susceptibility protein homolog [K10605; EC 2.3.2.27]
fancl (138615948): (RefSeq) E3 ubiquitin-protein ligase FANCL isoform X1 [K10606; EC 2.3.2.27]
138630743: LOW QUALITY PROTEIN: E3 ubiquitin-protein ligase TRIM32-like [K10607; EC 2.3.2.27]
trim37 (138627335): (RefSeq) E3 ubiquitin-protein ligase TRIM37 isoform X1 [K10608; EC 2.3.2.27]
cul4b (138618506): (RefSeq) cullin-4B isoform X1 [K10609]
cul4a (138620516): (RefSeq) cullin-4A [K10609]
ddb1 (138633547): (RefSeq) DNA damage-binding protein 1 [K10610]
rnf7 (138634834): (RefSeq) RING-box protein 2 [K10611]
138629308: cullin-5-like [K10612]
138632914: cullin-5 isoform X1 [K10612]
herc3 (138615591): (RefSeq) probable E3 ubiquitin-protein ligase HERC3 [K10614; EC 2.3.2.26]
138630696: probable E3 ubiquitin-protein ligase HERC3 isoform X1 [K10614; EC 2.3.2.26]
herc4 (138616025): (RefSeq) probable E3 ubiquitin-protein ligase HERC4 isoform X1 [K10615; EC 2.3.2.26]
138630695: probable E3 ubiquitin-protein ligase HERC4 isoform X1 [K10615; EC 2.3.2.26]
sae1 (138632596): (RefSeq) SUMO-activating enzyme subunit 1 [K10684; EC 6.2.1.45]
uba2 (138630683): (RefSeq) SUMO-activating enzyme subunit 2 isoform X1 [K10685; EC 6.2.1.45]
138624312: NEDD8-activating enzyme E1 catalytic subunit-like isoform X1 [K10686; EC 6.2.1.64]
uba3 (138629250): (RefSeq) NEDD8-activating enzyme E1 catalytic subunit isoform X1 [K10686; EC 6.2.1.64]
ube2f (138621111): (RefSeq) NEDD8-conjugating enzyme UBE2F [K10687; EC 2.3.2.34]
ube2wb (138623905): (RefSeq) probable ubiquitin-conjugating enzyme E2 W-B isoform X1 [K10688; EC 2.3.2.23, 2.3.2.25]
uba6 (138620332): (RefSeq) ubiquitin-like modifier-activating enzyme 6 [K10699; EC 6.2.1.45]
anapc13 (138624831): (RefSeq) anaphase-promoting complex subunit 13 [K12456]
nedd4l (138628040): (RefSeq) E3 ubiquitin-protein ligase NEDD4-like isoform X1 [K13305; EC 2.3.2.26]
birc2 (138634681): (RefSeq) baculoviral IAP repeat-containing protein 2 [K16060]
birc7 (138636749): (RefSeq) baculoviral IAP repeat-containing protein 7 [K16061]
pias2 (138614601): (RefSeq) E3 SUMO-protein ligase PIAS2 isoform X1 [K16063; EC 2.3.2.-]
pias4a (138618880): (RefSeq) E3 SUMO-protein ligase PIAS4-A [K16065; EC 2.3.2.27]
ube2e1 (138628448): (RefSeq) LOW QUALITY PROTEIN: ubiquitin-conjugating enzyme E2 E1 [K20217; EC 2.3.2.23]
138628449: ubiquitin-conjugating enzyme E2 E2-like [K20217; EC 2.3.2.23]
ube2e2 (138633877): (RefSeq) ubiquitin-conjugating enzyme E2 E2 [K20217; EC 2.3.2.23]
138633878: ubiquitin-conjugating enzyme E2 E1 [K20217; EC 2.3.2.23]
cblb (138614362): (RefSeq) E3 ubiquitin-protein ligase CBL-B [K22517; EC 2.3.2.27]
cblc (138624026): (RefSeq) E3 ubiquitin-protein ligase CBL-C isoform X1 [K22518; EC 2.3.2.27]
anapc15 (138616755): (RefSeq) anaphase-promoting complex subunit 15 [K25228]
anapc16 (138617134): (RefSeq) anaphase-promoting complex subunit 16 isoform X1 [K25229]
